Organism: Rhinopomastus cyanomelas. Proteins placed by automatic annotation (unreviewed entries).

Sub-pathway: L-glutamate 5-semialdehyde from L-glutamate
Step 2 of 2: glutamate-5-semialdehyde dehydrogenase (EC 1.2.1.41); glutamate 5-kinase (EC 2.7.2.11). Genes: Aldh18a1 (RHICYA_R00342, A0A7L1NT95)
  L-glutamate 5-semialdehyde + phosphate + NADP(+) = L-glutamyl 5-phosphate + NADPH + H(+) [RHEA:19541]
  L-glutamate + ATP = L-glutamyl 5-phosphate + ADP [RHEA:14877]

Sub-pathway: L-glutamate 5-semialdehyde from L-ornithine
Step 1 of 1: ornithine aminotransferase (EC 2.6.1.13). Genes: Oat (RHICYA_R04268, A0A7L1NQX8)
  a 2-oxocarboxylate + L-ornithine = L-glutamate 5-semialdehyde + an L-alpha-amino acid [RHEA:13877]
  L-ornithine + 2-oxoglutarate = L-glutamate 5-semialdehyde + L-glutamate [RHEA:25160]

Sub-pathway: L-proline from L-glutamate 5-semialdehyde
Step 1 of 1: pyrroline-5-carboxylate reductase (EC 1.5.1.2). Genes: Pycr2 (RHICYA_R13506, A0A7L1MW77)
  L-proline + NAD(+) = (S)-1-pyrroline-5-carboxylate + NADH + 2 H(+) [RHEA:14105]
  L-proline + NADP(+) = (S)-1-pyrroline-5-carboxylate + NADPH + 2 H(+) [RHEA:14109]
Step 1 of 1: pyrroline-5-carboxylate reductase (EC 1.5.1.2). Genes: Pycr3 (RHICYA_R00806, A0A7L1NMV6)
  L-proline + NADP(+) = (S)-1-pyrroline-5-carboxylate + NADPH + 2 H(+) [RHEA:14109]
  L-proline + NAD(+) = (S)-1-pyrroline-5-carboxylate + NADH + 2 H(+) [RHEA:14105]

Pathway: L-proline biosynthesis (amino-acid biosynthesis) in Rhinopomastus cyanomelas.
